Organism: Malassezia sympodialis ATCC 42132. Proteins placed by automatic annotation (unreviewed entries).

Member: thymidylate synthase (EC 2.1.1.45). Genes: MSYG_2776 (A0A1M8A7P0)
  dUMP + (6R)-5,10-methylene-5,6,7,8-tetrahydrofolate = 7,8-dihydrofolate + dTMP [RHEA:12104]

Pathway: dTTP biosynthesis (pyrimidine metabolism) in Malassezia sympodialis ATCC 42132.
